# Pinene, camphor and geraniol degradation - Pseudogemmatithrix spongiicola
KEGG pathway pspc00907
Organism: Pseudogemmatithrix spongiicola (Prokaryotes > Bacteria > Gemmatimonadota > Pseudogemmatithrix)
The steps and any description are KEGG's general ones. This genome's genes are matched to them by orthology.
Only part of this genome's gene assignments is listed here.
Class: Metabolism > Metabolism of terpenoids and polyketides

Reactions
  (2E)-5-Methylhexa-2,4-dienoyl-CoA => 3-Hydroxy-5-methylhex-4-enoyl-CoA. (2E)-5-Methylhexa-2,4-dienoyl-CoA + H2O <=> 3-Hydroxy-5-methylhex-4-enoyl-CoA (R08093, EC 4.2.1.17). Catalysed by 3-hydroxyacyl-CoA dehydrogenase / enoyl-CoA hydratase / 3-hydroxybutyryl-CoA epimerase: fadJ (Strain318_002678).
  3-Hydroxy-5-methylhex-4-enoyl-CoA => 5-Methyl-3-oxo-4-hexenoyl-CoA. 3-Hydroxy-5-methylhex-4-enoyl-CoA + NAD+ <=> 5-Methyl-3-oxo-4-hexenoyl-CoA + NADH + H+ (R08094, EC 1.1.1.35). Catalysed by 3-hydroxyacyl-CoA dehydrogenase / enoyl-CoA hydratase / 3-hydroxybutyryl-CoA epimerase: fadJ.
  cis-2-Methyl-5-isopropylhexa-2,5-dienoyl-CoA => 3-Hydroxy-2,6-dimethyl-5-methylene-heptanoyl-CoA. cis-2-Methyl-5-isopropylhexa-2,5-dienoyl-CoA + H2O <=> 3-Hydroxy-2,6-dimethyl-5-methylene-heptanoyl-CoA (R06411, EC 4.2.1.17). Catalysed by 3-hydroxyacyl-CoA dehydrogenase / enoyl-CoA hydratase / 3-hydroxybutyryl-CoA epimerase: fadJ.
  trans-2-Methyl-5-isopropylhexa-2,5-dienoyl-CoA => 3-Hydroxy-2,6-dimethyl-5-methylene-heptanoyl-CoA. trans-2-Methyl-5-isopropylhexa-2,5-dienoyl-CoA + H2O <=> 3-Hydroxy-2,6-dimethyl-5-methylene-heptanoyl-CoA (R06412, EC 4.2.1.17). Catalysed by 3-hydroxyacyl-CoA dehydrogenase / enoyl-CoA hydratase / 3-hydroxybutyryl-CoA epimerase: fadJ.
